trehalose biosynthesis I

Organism: Oryza barthii
Source: ObarthiiCyc enzyme list, placed on PMN pathways by enzyme name (computationally predicted pathway/genome database)

Identifier: TRESYN-PWY
Synonyms: trehalose biosynthesis
Pathway class: Trehalose Biosynthesis
Linked pathways: α,α-trehalose -> trehalose degradation II (cytosolic)
Evidence in the reference record: experimental

Summary (from the reference record of this pathway):
General Information: α,α-trehalose is a disaccharide widespread among microorganisms and invertebrates [PMID 4377836], where it plays a role in stress protection, particularly with regard to desiccation, freezing, and heat stress [PMID 2256682, 9302019]. Until recently, it was thought that plants did not produce trehalose. However, using GC-MS and NMR analysis, trehalose was shown to be produced in Arabidopsis [PMID 11520870]. In fact, an Arabidopsis mutant with a T-DNA insertion disrupting AtTPS1 is embryo lethal, indicating that trehalose synthesis plays an essential role in plants [PMID 11851922]. The biosynthesis pathway is the same for all species and comprises two steps: the formation of α,α-trehalose 6-phosphate from glucose and glucose 6-phosphate by a trehalose-6-phosphate synthase (TPS) and the conversion of this compound into trehalose by a trehalose-phosphatase (TPP). In Arabidopsis, a large number of genes were shown to be structurally related to both TPSs and TPPs [PMID 11701378], however, only a handful have been shown so far to possess those activities [PMID 11520870].

Reactions in order:
1. UDP-α-D-glucose + D-glucopyranose 6-phosphate => α,α-trehalose 6-phosphate + UDP + H+ (EC 2.4.1.15; TREHALOSE6PSYN-RXN)
   enzyme: trehalose-6-phosphate synthase, encoded by OBART02G35410, OBART03G08960, OBART08G14690, OBART08G16420, OBART12G11320, OBART05G03750, OBART12G13150, OBART09G08240, OBART09G09320, OBART09G10980, OBART01G29760, OBART01G30890, OBART05G22800, OBART05G22900, OBART11G06880, OBART11G06910
2. α,α-trehalose 6-phosphate + H2O => α,α-trehalose + phosphate (EC 3.1.3.12; TREHALOSEPHOSPHA-RXN)
   enzyme: trehalose-6-phosphate phosphatase, encoded by OBART02G32780, OBART02G35410, OBART03G08960, OBART03G19750, OBART08G14330, OBART08G14690, OBART06G07760, OBART12G05280, OBART12G08920, OBART12G11320, OBART06G13620, OBART09G07880, OBART09G08240, OBART09G09320, OBART07G14490, OBART01G29760, OBART01G30890, OBART07G22780, OBART05G22800, OBART10G18030, OBART11G04110, OBART04G21080, OBART02G26760

Genes (30): OBART02G35410, OBART03G08960, OBART08G14690, OBART08G16420, OBART12G11320, OBART05G03750, OBART12G13150, OBART09G08240, OBART09G09320, OBART09G10980, OBART01G29760, OBART01G30890, OBART05G22800, OBART05G22900, OBART11G06880, OBART11G06910, OBART02G32780, OBART03G19750, OBART08G14330, OBART06G07760, OBART12G05280, OBART12G08920, OBART06G13620, OBART09G07880, OBART07G14490, OBART07G22780, OBART10G18030, OBART11G04110, OBART04G21080, OBART02G26760
